Lipoprotein biosynthesis (signal peptide cleavage) in Kiloniella spongiae

Class: Protein modification. Proteins placed by automatic annotation (unreviewed entries).

Other members. Genes: lspA (WH96_02200, A0A0H2MIC2)
